# Citrate cycle (TCA cycle) - Camelus bactrianus (Bactrian camel)
KEGG pathway cbai00020
Organism: Camelus bactrianus (Bactrian camel) (Eukaryotes > Animals > Mammals > Artiodactyla)
Projected from a reference pathway through KEGG orthologs, so not all of it need apply to this organism.
Class: Metabolism > Carbohydrate metabolism

The citrate cycle (TCA cycle, Krebs cycle) is an important aerobic pathway for the final steps of the oxidation of carbohydrates and fatty acids. The cycle starts with acetyl-CoA, the activated form of acetate, derived from glycolysis and pyruvate oxidation for carbohydrates and from beta oxidation of fatty acids. The two-carbon acetyl group in acetyl-CoA is transferred to the four-carbon compound of oxaloacetate to form the six-carbon compound of citrate. In a series of reactions two carbons in citrate are oxidized to CO2 and the reaction pathway supplies NADH for use in the oxidative phosphorylation and other metabolic processes. The pathway also supplies important precursor metabolites including 2-oxoglutarate. At the end of the cycle the remaining four-carbon part is transformed back to oxaloacetate. According to the genome sequence data, many organisms seem to lack genes for the full cycle, but contain genes for specific segments.

[Citrate cycle (TCA cycle, Krebs cycle) (module M00009, complete in this genome)]
1. Acetyl-CoA + Oxaloacetate <=> Citrate. Citrate + CoA <=> Acetyl-CoA + H2O + Oxaloacetate (R00351, EC 2.3.3.1). Catalysed by citrate synthase: CS (105075889).
2. Citrate <=> Isocitrate. Citrate <=> cis-Aconitate + H2O (R01325, EC 4.2.1.3). Catalysed by aconitate hydratase: ACO1 (105078734), ACO2 (105073074). Then: Isocitrate <=> cis-Aconitate + H2O (R01900, EC 4.2.1.3). Catalysed by aconitate hydratase: ACO1, ACO2. Alternatively: Citrate <=> Isocitrate (R01324, EC 4.2.1.3). Catalysed by aconitate hydratase: ACO1, ACO2.
3. Isocitrate => 2-Oxoglutarate. Isocitrate + NADP+ <=> Oxalosuccinate + NADPH + H+ (R01899, EC 1.1.1.42). Catalysed by isocitrate dehydrogenase: IDH2 (105069069), IDH1 (105072955). Then: Oxalosuccinate <=> 2-Oxoglutarate + CO2 (R00268, EC 1.1.1.42). Catalysed by isocitrate dehydrogenase: IDH2, IDH1. Alternatively: Isocitrate + NADP+ <=> 2-Oxoglutarate + CO2 + NADPH + H+ (R00267, EC 1.1.1.42). Catalysed by isocitrate dehydrogenase: IDH2, IDH1. Alternatively: Isocitrate + NAD+ <=> 2-Oxoglutarate + CO2 + NADH + H+ (R00709, EC 1.1.1.41). Catalysed by isocitrate dehydrogenase (NAD+): IDH3G (105076079), IDH3B (105083048), IDH3A (105069146).
4. 2-Oxoglutarate + Enzyme N6-(lipoyl)lysine => [Dihydrolipoyllysine-residue succinyltransferase] S-succinyldihydrolipoyllysine. 2-Oxoglutarate + Thiamin diphosphate <=> 3-Carboxy-1-hydroxypropyl-ThPP + CO2 (R00621, EC 1.2.4.2). Catalysed by 2-oxoglutarate dehydrogenase E1 component: OGDH (105080535), OGDHL (105075622). Then: 3-Carboxy-1-hydroxypropyl-ThPP + Enzyme N6-(lipoyl)lysine <=> [Dihydrolipoyllysine-residue succinyltransferase] S-succinyldihydrolipoyllysine + Thiamin diphosphate (R03316, EC 1.2.4.2). Catalysed by 2-oxoglutarate dehydrogenase E1 component: OGDH, OGDHL. Alternatively: 2-Oxoglutarate + Enzyme N6-(lipoyl)lysine <=> [Dihydrolipoyllysine-residue succinyltransferase] S-succinyldihydrolipoyllysine + CO2 (R01700, EC 1.2.4.2). Catalysed by 2-oxoglutarate dehydrogenase E1 component: OGDH, OGDHL.
5. [Dihydrolipoyllysine-residue succinyltransferase] S-succinyldihydrolipoyllysine <=> Succinyl-CoA + Enzyme N6-(dihydrolipoyl)lysine. Succinyl-CoA + Enzyme N6-(dihydrolipoyl)lysine <=> CoA + [Dihydrolipoyllysine-residue succinyltransferase] S-succinyldihydrolipoyllysine (R02570, EC 2.3.1.61). Catalysed by 2-oxoglutarate dehydrogenase E2 component (dihydrolipoamide succinyltransferase): DLST (105075157).
6. Enzyme N6-(dihydrolipoyl)lysine <=> Enzyme N6-(lipoyl)lysine. Enzyme N6-(dihydrolipoyl)lysine + NAD+ <=> Enzyme N6-(lipoyl)lysine + NADH + H+ (R07618, EC 1.8.1.4). Catalysed by dihydrolipoyl dehydrogenase: DLD (105063013).
7. Succinyl-CoA <=> Succinate. GTP + Succinate + CoA <=> GDP + Orthophosphate + Succinyl-CoA (R00432, EC 6.2.1.4). Catalysed by succinyl-CoA synthetase alpha subunit: SUCLG1 (105072088); succinyl-CoA synthetase beta subunit: SUCLA2 (105066137), SUCLG2 (105066583). Alternatively: ITP + Succinate + CoA <=> IDP + Orthophosphate + Succinyl-CoA (R00727, EC 6.2.1.4). Catalysed by succinyl-CoA synthetase alpha subunit: SUCLG1; succinyl-CoA synthetase beta subunit: SUCLA2, SUCLG2.
8. Succinate <=> Fumarate. Quinone + Succinate <=> Hydroquinone + Fumarate (R02164, EC 1.3.5.1). Catalysed by succinate dehydrogenase (ubiquinone) flavoprotein subunit: SDHA (105081204); succinate dehydrogenase (ubiquinone) iron-sulfur subunit: SDHB (105070924); succinate dehydrogenase (ubiquinone) cytochrome b560 subunit: SDHC (105069559); succinate dehydrogenase (ubiquinone) membrane anchor subunit: SDHD (105080057).
9. Fumarate <=> (S)-Malate. (S)-Malate <=> Fumarate + H2O (R01082, EC 4.2.1.2). Catalysed by fumarate hydratase, class II: FH (105083530).
10. (S)-Malate <=> Oxaloacetate. (S)-Malate + NAD+ <=> Oxaloacetate + NADH + H+ (R00342, EC 1.1.1.37). Catalysed by malate dehydrogenase: MDH1 (105066546); malate dehydrogenase: MDH2 (105082709).

[Pyruvate oxidation, pyruvate => acetyl-CoA (module M00307, complete in this genome)]
1. Pyruvate + Thiamin diphosphate => 2-(alpha-Hydroxyethyl)thiamine diphosphate. Pyruvate + Thiamin diphosphate <=> 2-(alpha-Hydroxyethyl)thiamine diphosphate + CO2 (R00014, EC 1.2.4.1). Catalysed by pyruvate dehydrogenase E1 component subunit alpha: PDHA2 (105067884), PDHA1 (105068630); pyruvate dehydrogenase E1 component subunit beta: PDHB (105079560).
2. 2-(alpha-Hydroxyethyl)thiamine diphosphate + Enzyme N6-(lipoyl)lysine <=> [Dihydrolipoyllysine-residue acetyltransferase] S-acetyldihydrolipoyllysine + Thiamin diphosphate (R03270, EC 1.2.4.1). Catalysed by pyruvate dehydrogenase E1 component subunit alpha: PDHA2, PDHA1; pyruvate dehydrogenase E1 component subunit beta: PDHB.
3. [Dihydrolipoyllysine-residue acetyltransferase] S-acetyldihydrolipoyllysine <=> Acetyl-CoA + Enzyme N6-(dihydrolipoyl)lysine. Acetyl-CoA + Enzyme N6-(dihydrolipoyl)lysine <=> CoA + [Dihydrolipoyllysine-residue acetyltransferase] S-acetyldihydrolipoyllysine (R02569, EC 2.3.1.12). Catalysed by pyruvate dehydrogenase E2 component (dihydrolipoyllysine-residue acetyltransferase): DLAT (105080052).
- Alternative to steps 1-3: Pyruvate => Acetyl-CoA. Pyruvate + CoA + NAD+ <=> Acetyl-CoA + CO2 + NADH + H+ (R00209, EC 1.2.1.104). Catalysed by pyruvate dehydrogenase E1 component subunit alpha: PDHA2, PDHA1; pyruvate dehydrogenase E1 component subunit beta: PDHB; dihydrolipoyl dehydrogenase: DLD; pyruvate dehydrogenase E2 component (dihydrolipoyllysine-residue acetyltransferase): DLAT.
4. Enzyme N6-(dihydrolipoyl)lysine <=> Enzyme N6-(lipoyl)lysine. Reaction R07618 (DLD), as in step 6 of module M00009.

[Further reactions]
- Acetyl-CoA + Oxaloacetate <=> Citrate. ATP + Citrate + CoA <=> ADP + Orthophosphate + Acetyl-CoA + Oxaloacetate (R00352, EC 2.3.3.8). Catalysed by ATP citrate (pro-S)-lyase: ACLY (105080129).
- Oxaloacetate => Phosphoenolpyruvate. GTP + Oxaloacetate <=> GDP + Phosphoenolpyruvate + CO2 (R00431, EC 4.1.1.32). Catalysed by phosphoenolpyruvate carboxykinase (GTP): PCK2 (105068796), PCK1 (105071815).
- Oxaloacetate => Phosphoenolpyruvate. ITP + Oxaloacetate <=> IDP + Phosphoenolpyruvate + CO2 (R00726, EC 4.1.1.32). Catalysed by phosphoenolpyruvate carboxykinase (GTP): PCK2, PCK1.
- Pyruvate => Oxaloacetate. ATP + Pyruvate + HCO3- <=> ADP + Orthophosphate + Oxaloacetate (R00344, EC 6.4.1.1). Catalysed by pyruvate carboxylase: PC (105070319).

[Compounds on the reference map, across all species]
Pyruvate; Acetyl-CoA; 2-Oxoglutarate; Oxaloacetate; Succinate; Thiamin diphosphate; Phosphoenolpyruvate; Succinyl-CoA; Fumarate; (S)-Malate; Citrate; Isocitrate; cis-Aconitate; 2-(alpha-Hydroxyethyl)thiamine diphosphate; Oxalosuccinate; 3-Carboxy-1-hydroxypropyl-ThPP; Enzyme N6-(lipoyl)lysine; Enzyme N6-(dihydrolipoyl)lysine; [Dihydrolipoyllysine-residue succinyltransferase] S-succinyldihydrolipoyllysine; [Dihydrolipoyllysine-residue acetyltransferase] S-acetyldihydrolipoyllysine

[Modules complete in this genome]
- Citrate cycle, first carbon oxidation, oxaloacetate => 2-oxoglutarate (M00010)
- Citrate cycle, second carbon oxidation, 2-oxoglutarate => oxaloacetate (M00011)
- Gluconeogenesis, oxaloacetate => fructose-6P (M00003)
- Citrate cycle (TCA cycle, Krebs cycle) (M00009)
- Pyruvate oxidation, pyruvate => acetyl-CoA (M00307)

[Related pathways]
- Glycolysis / Gluconeogenesis; Ascorbate and aldarate metabolism; Fatty acid biosynthesis; Fatty acid elongation; Fatty acid degradation; Oxidative phosphorylation; Arginine biosynthesis; Alanine, aspartate and glutamate metabolism; Valine, leucine and isoleucine degradation; Tyrosine metabolism; D-Amino acid metabolism; Glyoxylate and dicarboxylate metabolism
